A KEGG organism pathway
Organism: Rhodocyclaceae bacterium Thauera-like (Prokaryotes > Bacteria > Betaproteobacteria > unclassified Rhodocyclaceae)
The steps and any description are KEGG's general ones. This genome's genes are matched to them by orthology.

[Genes]
- B4966_08895: endonuclease III [K10773; EC 3.2.2.-, 4.2.99.18]
- B4966_14985: single-stranded DNA-binding protein [K10800; EC 3.2.2.-]
- B4966_00955: A/G-specific adenine glycosylase [K03575; EC 3.2.2.31]
- B4966_02810: DNA-formamidopyrimidine glycosylase [K10563; EC 3.2.2.23, 4.2.99.18]
- B4966_00315: hypothetical protein [K01247; EC 3.2.2.21]
- B4966_14255: DNA-deoxyinosine glycosylase [K03649; EC 3.2.2.28]
- B4966_07540: hypothetical protein [K21929; EC 3.2.2.27]
- B4966_12335: exodeoxyribonuclease III [K01142; EC 3.1.11.2]
- B4966_14590: exodeoxyribonuclease III [K01142; EC 3.1.11.2]
- B4966_01830: DNA polymerase I [K02335; EC 2.7.7.7]
- B4966_05510: single-stranded-DNA-specific exonuclease RecJ [K07462; EC 3.1.-.-]
- ligA (B4966_07495): DNA ligase (NAD(+)) LigA [K01972; EC 6.5.1.2]

Name of this pathway: Base excision repair - Rhodocyclaceae bacterium Thauera-like
KEGG pathway rbh03410
Class: Genetic Information Processing > Replication and repair
